# Wolbachia endosymbiont of Frankliniella intonsa wWF

Carbohydrate-active enzymes of this genome, by CAZy family (locus or protein name [GenBank protein]).
Taxonomy ID: 2902422
Lineage: cellular organisms; Bacteria; Pseudomonadati; Pseudomonadota; Alphaproteobacteria; Rickettsiales; Anaplasmataceae; Wolbachieae; Wolbachia; unclassified Wolbachia
Glycoside Hydrolases (GH) in 2 proteins; GlycosylTransferases (GT) in 3 proteins; Carbohydrate Esterases (CE) in 1 proteins

GH5
  M3L71_07195 (fragment) [WGJ62015.1]
  M3L71_03390 (fragment) [WGJ62628.1]
GT2
  M3L71_02280 [WGJ62464.1]
GT28
  M3L71_07105 [WGJ62000.1]
GT119
  M3L71_01795 (RodA) [WGJ62744.1]
CE4
  M3L71_03105 [WGJ62583.1]